Biosynthesis of unsaturated fatty acids - Rhizobium indigoferae
KEGG pathway rif01040
Organism: Rhizobium indigoferae (Prokaryotes > Bacteria > Alphaproteobacteria > Rhizobium)
The steps and any description are KEGG's general ones. This genome's genes are matched to them by orthology.
Only part of this genome's gene assignments is listed here.
Class: Metabolism > Lipid metabolism

Reactions
- Palmitoyl-CoA => Hexadecanoic acid. Palmitoyl-CoA + H2O <=> CoA + Hexadecanoic acid (R01274, EC 3.1.2.2, 3.1.2.20, 3.1.2.-). Catalysed by acyl-CoA thioesterase I: U5G49_004161; acyl-CoA thioesterase II: tesB (U5G49_004199); acyl-CoA thioesterase: U5G49_002466.
